Citrate cycle (TCA cycle) in unclassified Prevotella (metagenomic species pangenome msp_1983)
Subsystem of Gut microbiome atlas model msp_1983, a genome-scale metabolic model of unclassified Prevotella (metagenomic species pangenome msp_1983). It holds 10 reactions.
The model file names no subsystems; reactions are grouped by the subsystem or pathway that their identifiers have in BiGG, VMH, KEGG or MetaCyc, so a group may be only a fragment of its pathway.

- H+ + Oxalosuccinate -> CO2 + 2-Oxoglutarate in the cytosol. Oxalosuccinate:NADP+ oxidoreductase (decarboxylating) (EC 1.1.1.42), no gene assigned.
- CoA + 2-Oxoglutarate + 2 Oxidizedferredoxin -> CO2 + 2 H+ + Succinyl-CoA + 2 Reducedferredoxin in the cytosol. 2-oxoglutarate:ferredoxin oxidoreductase (decarboxylating) (EC 1.2.7.3), no gene assigned.
- NAD + L-Malate <-> NADH + Oxaloacetate + H+ in the cytosol. (S)-malate:NAD+ oxidoreductase (EC 1.1.1.37), no gene assigned.
- ATP + Pyruvate + H2CO3 <-> ADP + Phosphate + Oxaloacetate + H+ in the cytosol. Pyruvate:carbon-dioxide ligase (ADP-forming) (EC 6.4.1.1), no gene assigned.
- H2O + Acetyl-CoA + Oxaloacetate -> CoA + H+ + Citrate in the cytosol. Citrate oxaloacetate-lyase ((pro-3S)-CH2COO- -> acetyl-CoA) (EC 2.3.3.1, 2.3.3.3, 4.1.3.7), no gene assigned.
- Citrate <-> H2O + cis-Aconitate in the cytosol. citrate hydro-lyase (EC 4.2.1.3, 4.2.1.4), no gene assigned.
- Isocitrate <-> H2O + cis-Aconitate in the cytosol. isocitrate hydro-lyase (EC 4.2.1.3), no gene assigned.
- L-Malate <-> H2O + Fumarate in the cytosol. (S)-Malate hydro-lyase (EC 4.2.1.2), no gene assigned.
- Succinate + Q <-> Fumarate + QH2 in the cytosol. Succinate:ubiquinone oxidoreductase (EC 1.3.5.1), no gene assigned.
- NADPH + H+ + Oxalosuccinate -> NADP + Isocitrate in the cytosol. Isocitrate:NADP+ oxidoreductase (decarboxylating) (EC 1.1.1.42), no gene assigned.